Organism: Streptococcus pneumoniae Taiwan19F-14
Source: SPNE487213Cyc 17.0 (computationally predicted pathway/genome database)

Steps:
1. H2O + lactose => β-D-galactose + β-D-glucose (EC 3.2.1.23)
   enzyme: beta-galactosidase, encoded by SPT_0097; located in cytoplasm
   enzyme: beta-galactosidase, encoded by SPT_0670; located in cell wall

Genes (2): SPT_0097, SPT_0670

This is the pathway lactose degradation III

Identifier: BGALACT-PWY
Synonyms: lactose degradation 3
Pathway class: Lactose Degradation
Evidence: computational
